16bestgem Scytosiphon promiscuus MALE: ubiquinol-10 biosynthesis (eukaryotic)
Organism: Scytosiphon promiscuus
5 reactions and 23 genes.

1. 4-hydroxybenzoate decaprenyltransferase (RXN-9230)
   all-trans-decaprenyl diphosphate + 4-Hydroxybenzoate -> 4-hydroxy-3-decaprenylbenzoate + diphosphate  (cytosol)
   Genes: (S_promiscuus_M_contig4_12024_1) or (S_promiscuus_M_contig19_4616_1) or (S_promiscuus_M_contig4_12025_1) or (S_promiscuus_M_contig9_18986_1 and S_promiscuus_M_contig9_18987_1)

2. RXN-9279
   4-hydroxy-3-decaprenylbenzoate + dioxygen + NADPH + H+ -> 3,4-dihydroxy-5-all-trans-decaprenylbenzoate + H2O + NADP+  (cytosol)
   Genes: S_promiscuus_M_contig53_15362_1 and S_promiscuus_M_contig53_15363_1

3. hexaprenyldihydroxybenzoate methyltransferase (RXN-9282)
   S-adenosyl-L-methionine + 3,4-dihydroxy-5-all-trans-decaprenylbenzoate -> H+ + 3-methoxy-4-hydroxy-5-all-trans-decaprenylbenzoate + S-adenosyl-L-homocysteine  (cytosol)
   Genes: (S_promiscuus_M_contig8_18096_1) or (S_promiscuus_M_contig13_2142_1)

4. RXN-9235
   S-adenosyl-L-methionine + all trans-decaprenyl-2-methoxy-6-1,4-benzoquinol -> H+ + 6-methoxy-3-methyl-2-all-trans-decaprenyl-1,4-benzoquinol + S-adenosyl-L-homocysteine  (cytosol)
   Genes: (S_promiscuus_M_contig29_8401_1) or (S_promiscuus_M_contig29_8673_1) or (S_promiscuus_M_contig1_154_1) or (S_promiscuus_M_contig13_2195_1) or (S_promiscuus_M_contig26_7786_1) or (S_promiscuus_M_contig7_17108_1) or (S_promiscuus_M_contig36_11268_1) or (S_promiscuus_M_contig60_16626_1) or (S_promiscuus_M_contig5_14689_1) or (S_promiscuus_M_contig6_16494_1 and S_promiscuus_M_contig29_8673_1 and S_promiscuus_M_contig43_13331_1 and S_promiscuus_M_contig43_13330_1)

5. 3-demethylubiquinone-10 3-O-methyltransferase (RXN-9237)
   S-adenosyl-L-methionine + 3-demethylubiquinol-10 -> H+ + ubiquinol-10 + S-adenosyl-L-homocysteine  (cytosol)
   Genes: (S_promiscuus_M_contig8_18096_1) or (S_promiscuus_M_contig15_3208_1) or (S_promiscuus_M_contig3_8939_1)